Organism: Massiliimicrobium timonense. Proteins placed by automatic annotation (unreviewed entries).

Sub-pathway: D-fructose 6-phosphate from N-acetylneuraminate
Step 3 of 5: N-acylglucosamine-6-phosphate 2-epimerase (EC 5.1.3.9). Genes: nanE (B5E75_01680, A0A1Y4T4V3)
  an N-acyl-D-glucosamine 6-phosphate = an N-acyl-D-mannosamine 6-phosphate [RHEA:23932]
Step 5 of 5: glucosamine-6-phosphate deaminase (EC 3.5.99.6). Genes: nagB (B5E75_04505, A0A1Y4T0X6)
  alpha-D-glucosamine 6-phosphate + H2O = beta-D-fructose 6-phosphate + NH4(+) [RHEA:12172]

Pathway: N-acetylneuraminate degradation (amino-sugar metabolism) in Massiliimicrobium timonense.
